UMP biosynthesis via salvage pathway in Pseudothauera nasutitermitis

Class: Pyrimidine metabolism. Proteins placed by automatic annotation (unreviewed entries).

Sub-pathway: UMP from uracil
Step 1 of 1: uracil phosphoribosyltransferase (EC 2.4.2.9). Genes: upp (E6C76_16305, A0A4S4ASM0)
  UMP + diphosphate = 5-phospho-alpha-D-ribose 1-diphosphate + uracil [RHEA:13017]
